Pathway: Biosynthesis of various plant secondary metabolites - Pseudoxanthomonas koreensis
KEGG pathway pkq00999
Organism: Pseudoxanthomonas koreensis (Prokaryotes > Bacteria > other Gammaproteobacteria > Pseudoxanthomonas)
The steps and any description are KEGG's general ones. This genome's genes are matched to them by orthology.
Only part of this genome's gene assignments is listed here.
Class: Metabolism > Biosynthesis of other secondary metabolites

Reactions:
- L-Methionine => S-Adenosyl-L-methionine. Orthophosphate + Diphosphate + S-Adenosyl-L-methionine <=> ATP + L-Methionine + H2O (R00177, EC 2.5.1.6). Catalysed by S-adenosylmethionine synthetase: metK (ACEJ41_10340).
- 3-Dehydroshikimate => 3,5-Dehydroshikimate. 3-Dehydroshikimate + NADP+ <=> 3,5-Dehydroshikimate + NADPH + H+ (R12885, EC 1.1.1.25). Catalysed by shikimate dehydrogenase: aroE (ACEJ41_00490).
